# beta-Alanine metabolism - Kangiella profundi
KEGG pathway kpd00410
Organism: Kangiella profundi (Prokaryotes > Bacteria > other Gammaproteobacteria > Kangiella)
Genes are placed on KEGG's reference pathway by orthology. The organism may not use every step.
Class: Metabolism > Metabolism of other amino acids

## Reactions
- Propanoyl-CoA <=> Propenoyl-CoA. Electron-transferring flavoprotein + Propanoyl-CoA <=> Reduced electron-transferring flavoprotein + Propenoyl-CoA (R04432, EC 1.3.8.1). Catalysed by butyryl-CoA dehydrogenase: CW740_05040.
- Propenoyl-CoA <=> 3-Hydroxypropionyl-CoA. 3-Hydroxypropionyl-CoA <=> Propenoyl-CoA + H2O (R03045, EC 4.2.1.17). Catalysed by 3-hydroxyacyl-CoA dehydrogenase / enoyl-CoA hydratase / 3-hydroxybutyryl-CoA epimerase: CW740_09280; 3-hydroxyacyl-CoA dehydrogenase / enoyl-CoA hydratase / 3-hydroxybutyryl-CoA epimerase / enoyl-CoA isomerase: CW740_00070.
- beta-Alanine => Pantothenate. ATP + (R)-Pantoate + beta-Alanine <=> AMP + Diphosphate + Pantothenate (R02473, EC 6.3.2.1). Catalysed by pantoate--beta-alanine ligase: CW740_01490.
- 3-Ureidopropionate <=> beta-Alanine. 3-Ureidopropionate + H2O <=> beta-Alanine + CO2 + Ammonia (R00905, EC 3.5.1.6). Catalysed by beta-ureidopropionase / N-carbamoyl-L-amino-acid hydrolase: CW740_09660.
